L-methionine biosynthesis via salvage pathway in Erythrobacter dokdonensis DSW-74

Class: Amino-acid biosynthesis. Proteins placed by automatic annotation (unreviewed entries).

Sub-pathway: S-methyl-5-thio-alpha-D-ribose 1-phosphate from S-methyl-5'-thioadenosine (phosphorylase route)
Step 1 of 1: S-methyl-5'-thioadenosine phosphorylase (EC 2.4.2.28). Genes: mtnP (I603_1324, A0A1A7BGS4)
  S-methyl-5'-thioadenosine + phosphate = 5-(methylsulfanyl)-alpha-D-ribose 1-phosphate + adenine [RHEA:11852]
